MapMan bin: Protein modification > phosphorylation > protein serine/threonine phosphatase superfamily > PPM/PP2C Mn/Mg-dependent phosphatase families > clade C phosphatase
Species: Medicago truncatula
Database: MapMan bin assignment (PLAZA 5.0)
Identifier: 18.4.25.2.3
Parent bin: Protein modification > phosphorylation > protein serine/threonine phosphatase superfamily > PPM/PP2C Mn/Mg-dependent phosphatase families

Genes assigned to this bin (6):
Medtr1g085530, Medtr4g063905, Medtr4g076560, Medtr4g098650, Medtr4g119830, Medtr7g060770
